Glycerol degradation via glycerol kinase pathway in Cellulomonas shaoxiangyii

Class: Polyol metabolism. Proteins placed by automatic annotation (unreviewed entries).

Sub-pathway: sn-glycerol 3-phosphate from glycerol
Step 1 of 1: glycerol kinase (EC 2.7.1.30). Genes: glpK (E5225_15015, A0A4P7SPM5)
  glycerol + ATP = sn-glycerol 3-phosphate + ADP + H(+) [RHEA:21644]
